Secondary metabolism > terpenoids > methylerythritol phosphate pathway > DXR 1-deoxy-D-xylulose 5-phosphate reductase
Arabidopsis thaliana, MapMan bin assignment (Mercator4 X4, Ensembl Plants 39)

Identifier: 9.1.2.3
Parent bin: Secondary metabolism > terpenoids > methylerythritol phosphate pathway

Genes assigned to this bin (1):
- DXR (1-deoxy-D-xylulose 5-phosphate reductoisomerase)
